PpGpp biosynthesis in Aureibacillus halotolerans

Class: Purine metabolism. Proteins placed by automatic annotation (unreviewed entries).

Sub-pathway: ppGpp from GTP
Step 1 of 2: GTP diphosphokinase (EC 2.7.6.5). Genes: EV213_11172 (A0A4R6U019)
  GTP + ATP = guanosine 3'-diphosphate 5'-triphosphate + AMP [RHEA:22088]

Not placed at a step:
Other members. Genes: EV213_102172 (A0A4R6U8S2), EV213_10215 (A0A4V3D5Y6)
